D-ribose degradation in Oryza glumipatula

Class: Carbohydrate metabolism. Proteins placed by automatic annotation (unreviewed entries).

Sub-pathway: D-ribose 5-phosphate from beta-D-ribopyranose
Step 2 of 2: ribokinase (EC 2.7.1.15). Genes: OGLUM01G29510 (A0A0D9YCU7)
  D-ribose + ATP = D-ribose 5-phosphate + ADP + H(+) [RHEA:13697]
